Organism: Dioscorea dumetorum
Source: MapMan bin assignment (PLAZA 5.0)

Genes assigned to this bin (3):
- DDU049G0589
- DDU469G0158
- DDU709G0012

MapMan bin: Protein biosynthesis > ribosome biogenesis > large ribosomal subunit (LSU) > LSU proteome > component RPL17
Identifier: 17.1.2.1.17
Parent bin: Protein biosynthesis > ribosome biogenesis > large ribosomal subunit (LSU) > LSU proteome
